Organism: Triticum turgidum
Source: MapMan bin assignment (PLAZA 5.0)

Genes assigned to this bin (6):
TRITD4Av1G014900 TRITD6Bv1G195170 TRITD4Bv1G156430 TRITD6Av1G199830 TRITD5Bv1G086390 TRITD5Av1G105540

MapMan bin: Protein biosynthesis > aminoacyl-tRNA synthetase activities > serine-tRNA ligase
Identifier: 17.2.18
Parent bin: Protein biosynthesis > aminoacyl-tRNA synthetase activities
